Cyb5d1
Organism: Rattus norvegicus (translated from human by orthology)
Evidence: text mining, prediction, high-throughput screens or automatic expansion of pathway diagrams; not curated as such by hand
Identifier: A0A8I5ZNE3

Text-mined or predicted regulation:
Transcription factors without a cited paper, each regulates transcription of Cyb5d1: A0A8I5ZMQ8, Gata3, Hnf4a [PAZAR, DoRothEA confidence D]; A6HJD2, A6JMJ5, Ets1, Gata2, Pax5 [ENCODE-proximal]; Six5 [ReMap, DoRothEA confidence D]